Protein neddylation in Laccaria amethystina LaAM-08-1

Class: Protein modification. Proteins placed by automatic annotation (unreviewed entries).

Other members. Genes: K443DRAFT_105421 (A0A0C9XNL9), K443DRAFT_672666 (A0A0C9Y2S0)
